AGORA2 Alistipes onderdonkii ERR1204041: Cell wall biosynthesis
Organism: Alistipes onderdonkii ERR1204041
40 reactions and 17 genes.

reaction | equation | compartment | EC | gene rule | PMID
CDPGLYCGPT: CDP-glycerol polyglycerophosphate glycerophosphotransferase | N-Acetyl-beta-D-mannosaminyl-1,4-N-acetyl-D- glucosaminyldiphosphoundecaprenol + 45 CDPglycerol ⇌ 45 CMP + 45 proton + Prenol-45n teichoic acid | cytosol | - | ERR1204041.contigs.RAST.CDS.615 and unknown gene | -
PGPGT: Polyglycerol-phosphate alpha-glucosyltransferase | Prenol-45n teichoic acid + 45 UDPglucose ⇌ 45 proton + Prenol-45n teichoic acid-glucose substituted + 45 UDP | cytosol | - | ERR1204041.contigs.RAST.CDS.1067 | -
G1PACT: glucosamine-1-phosphate N-acetyltransferase | Acetyl-CoA + D-Glucosamine 1-phosphate → N-Acetyl-D-glucosamine 1-phosphate + Coenzyme A + proton | cytosol | 2.3.1.157 | - | -
HDG3PACT: Hexadecanoyl(palmitoyl)-glycerol-3-phosphate O-acyltransferase | Glycerol 3-phosphate + fa6coa,Iso-C16:0 CoA Isohexadecanoyl-CoA ⇌ 1-hexadecanoyl-sn-glycerol 3-phosphate + Coenzyme A | cytosol | - | ERR1204041.contigs.RAST.CDS.2148 and ERR1204041.contigs.RAST.CDS.1905 | -
PGAMT: phosphoglucosamine mutase | D-Glucosamine 1-phosphate ⇌ D-Glucosamine 6-phosphate | cytosol | 5.4.2.10 | ERR1204041.contigs.RAST.CDS.3218 | -
SGAT: Stearoyl-glycerol-3-phosphate O-acyltransferase | Glycerol 3-phosphate + Stearoyl-CoA (n-C18:0CoA) → 1-octadecanoyl-sn-glycerol 3-phosphate + Coenzyme A | cytosol | - | ERR1204041.contigs.RAST.CDS.1905 and ERR1204041.contigs.RAST.CDS.2148 | -
TDG3PACT: Tetradecanoyl-CoA(myristoyl)-glycerol-3-phosphate O-acyltransferase | Glycerol 3-phosphate + Tetradecanoyl-CoA (n-C14:0CoA) ⇌ 1-tetradecanoyl-sn-glycerol 3-phosphate + Coenzyme A | cytosol | - | ERR1204041.contigs.RAST.CDS.2148 and ERR1204041.contigs.RAST.CDS.1905 | -
TDPDRE: DTDP-4-Dehydrorhamnose 3, 5-Epimerase | dTDP-4-dehydro-6-deoxy-alpha-D-glucose(2-) → dTDP-4-dehydro-6-deoxy-L-mannose(2-) | cytosol | 5.1.3.13 | - | -
TECA2S140: Myristoyl-lipoteichoic acid synthesis n=24 linked glucose substituted | Myristoyllipoteichoic acid (n=24), linked, unsubstituted + 24 UDPglucose ⇌ 24 proton + Myristoyllipoteichoic acid (n=24), linked, glucose substituted + 24 UDP | cytosol | - | ERR1204041.contigs.RAST.CDS.1067 | -
TECA2S160: Palmitoyl-lipoteichoic acid synthesis n=24 linked glucose substituted | Palmitoyllipoteichoic acid (n=24), linked, unsubstituted + 24 UDPglucose ⇌ 24 proton + Palmitoyllipoteichoic acid (n=24), linked, glucose substituted + 24 UDP | cytosol | - | ERR1204041.contigs.RAST.CDS.1067 | -
TECA2S180: Stearoyl-lipoteichoic acsd synthesis n=24 linked glucose substituted | Stearoyllipoteichoic acid (n=24), linked, unsubstituted + 24 UDPglucose ⇌ 24 proton + Stearoyllipoteichoic acid (n=24), linked, glucose substituted + 24 UDP | cytosol | - | ERR1204041.contigs.RAST.CDS.1067 | -
TECA2SAI15: Anteisopentadecanoyl-lipoteichoic acid synthesis n=24 linked glucose substituted | Anteisopentadecanoyllipoteichoic acid (n=24), linked, unsubstituted + 24 UDPglucose ⇌ Anteisopentadecanoyllipoteichoic acid (n=24), linked, glucose substituted + 24 proton + 24 UDP | cytosol | - | ERR1204041.contigs.RAST.CDS.1067 | -
TECA2SAI17: Anteisoheptadecanoyl-lipoteichoic acid synthesis n=24 linked glucose substituted | Anteisoheptadecanoyllipoteichoic acid (n=24), linked, unsubstituted + 24 UDPglucose ⇌ Anteisoheptadecanoyllipoteichoic acid (n=24), linked, glucose substituted + 24 proton + 24 UDP | cytosol | - | ERR1204041.contigs.RAST.CDS.1067 | -
TECA2SI14: Isotetradecanoyl-lipoteichoic acid synthesis n=24 linked glucose substituted | Isotetradecanoyllipoteichoic acid (n=24), linked, unsubstituted + 24 UDPglucose ⇌ 24 proton + Isotetradecanoyllipoteichoic acid (n=24), linked, glucose substituted + 24 UDP | cytosol | - | ERR1204041.contigs.RAST.CDS.1067 | -
TECA2SI15: Isopentadecanoyl-lipoteichoic acid synthesis n=24 linked glucose substituted | Isopentadecanoyllipoteichoic acid (n=24), linked, unsubstituted + 24 UDPglucose ⇌ 24 proton + Isopentadecanoyllipoteichoic acid (n=24), linked, glucose substituted + 24 UDP | cytosol | - | ERR1204041.contigs.RAST.CDS.1067 | -
TECA2SI16: Isohexadecanoyl-lipoteichoic acid synthesis n=24 linked glucose substituted | Isohexadecanoyllipoteichoic acid (n=24), linked, unsubstituted + 24 UDPglucose ⇌ 24 proton + Isohexadecanoyllipoteichoic acid (n=24), linked, glucose substituted + 24 UDP | cytosol | - | ERR1204041.contigs.RAST.CDS.1067 | -
TECA2SI17: Isoheptadecanoyl-lipoteichoic acid synthesis n=24 linked glucose substituted | Isoheptadecanoyllipoteichoic acid (n=24), linked, unsubstituted + 24 UDPglucose ⇌ 24 proton + Isoheptadecanoyllipoteichoic acid (n=24), linked, glucose substituted + 24 UDP | cytosol | - | ERR1204041.contigs.RAST.CDS.1067 | -
TECA5S140: myristoyl-lipoteichoic acid synthesis (n=24), linked, N-acetylglucosamine substituted | Myristoyllipoteichoic acid (n=24), linked, unsubstituted + 24 UDP-N-acetyl-alpha-D-glucosamine(2-) ⇌ 24 proton + Myristoyllipoteichoic acid (n=24), linked, N-acetyl-D-glucosamine + 24 UDP | cytosol | 2.7.8.- | ERR1204041.contigs.RAST.CDS.1338 | -
TECA5S160: palmitoyl-lipoteichoic acid synthesis (n=24), linked, N-acetylglucosamine substituted | Palmitoyllipoteichoic acid (n=24), linked, unsubstituted + 24 UDP-N-acetyl-alpha-D-glucosamine(2-) ⇌ 24 proton + Palmitoyllipoteichoic acid (n=24), linked, N-acetyl-D-glucosamine + 24 UDP | cytosol | 2.7.8.- | ERR1204041.contigs.RAST.CDS.1338 | -
TECA5S180: stearoyl-lipoteichoic acid synthesis (n=24), linked, N-acetylglucosamine substituted | Stearoyllipoteichoic acid (n=24), linked, unsubstituted + 24 UDP-N-acetyl-alpha-D-glucosamine(2-) ⇌ 24 proton + Stearoyllipoteichoic acid (n=24), linked, N-acetyl-D-glucosamine + 24 UDP | cytosol | 2.7.8.- | ERR1204041.contigs.RAST.CDS.1338 | -
TECA5SAI15: anteisopentadecanoyl-lipoteichoic acid synthesis (n=24), linked, N-acetylglucosamine substituted | Anteisopentadecanoyllipoteichoic acid (n=24), linked, unsubstituted + 24 UDP-N-acetyl-alpha-D-glucosamine(2-) ⇌ Anteisopentadecanoyllipoteichoic acid (n=24), linked, N-acetyl-D-glucosamine + 24 proton + 24 UDP | cytosol | 2.7.8.- | ERR1204041.contigs.RAST.CDS.1338 | -
TECA5SAI17: anteisoheptadecanoyl-lipoteichoic acid synthesis (n=24), linked, N-acetylglucosamine substituted | Anteisoheptadecanoyllipoteichoic acid (n=24), linked, unsubstituted + 24 UDP-N-acetyl-alpha-D-glucosamine(2-) ⇌ Anteisoheptadecanoyllipoteichoic acid (n=24), linked, N-acetyl-D-glucosamine + 24 proton + 24 UDP | cytosol | 2.7.8.- | ERR1204041.contigs.RAST.CDS.1338 | -
TECA5SI14: isotetradecanoyl-lipoteichoic acid synthesis (n=24), linked, N-acetylglucosamine substituted | Isotetradecanoyllipoteichoic acid (n=24), linked, unsubstituted + 24 UDP-N-acetyl-alpha-D-glucosamine(2-) ⇌ 24 proton + Isotetradecanoyllipoteichoic acid (n=24), linked, N-acetyl-D-glucosamine + 24 UDP | cytosol | 2.7.8.- | ERR1204041.contigs.RAST.CDS.1338 | -
TECA5SI15: isopentadecanoyl-lipoteichoic acid synthesis (n=24), linked, N-acetylglucosamine substituted | Isopentadecanoyllipoteichoic acid (n=24), linked, unsubstituted + 24 UDP-N-acetyl-alpha-D-glucosamine(2-) ⇌ 24 proton + Isopentadecanoyllipoteichoic acid (n=24), linked, N-acetyl-D-glucosamine + 24 UDP | cytosol | 2.7.8.- | ERR1204041.contigs.RAST.CDS.1338 | -
TECA5SI16: isohexadecanoyl-lipoteichoic acid synthesis (n=24), linked, N-acetylglucosamine substituted | Isohexadecanoyllipoteichoic acid (n=24), linked, unsubstituted + 24 UDP-N-acetyl-alpha-D-glucosamine(2-) ⇌ 24 proton + Isohexadecanoyllipoteichoic acid (n=24), linked, N-acetyl-D-glucosamine + 24 UDP | cytosol | 2.7.8.- | ERR1204041.contigs.RAST.CDS.1338 | -
TECA5SI17: isoheptadecanoyl-lipoteichoic acid synthesis (n=24), linked, N-acetylglucosamine substituted | Isoheptadecanoyllipoteichoic acid (n=24), linked, unsubstituted + 24 UDP-N-acetyl-alpha-D-glucosamine(2-) ⇌ 24 proton + Isoheptadecanoyllipoteichoic acid (n=24), linked, N-acetyl-D-glucosamine + 24 UDP | cytosol | 2.7.8.- | ERR1204041.contigs.RAST.CDS.1338 | -
TEICH45: teichuronic acid n=45 unlinked GalNAc-GlcA repeated | 45 UDP-N-acetyl-D-galactosamine(2-) + 45 UDP-D-glucuronate ⇌ 45 proton + teichuronic acid (GlcA + GalNac, 45 repeating unit) + 45 UDP + 45 UMP | cytosol | - | unknown genes and ERR1204041.contigs.RAST.CDS.928 and unknown genes | -
UAPGR: UDP-N-acetylenolpyruvoylglucosamine reductase | proton + Nicotinamide adenine dinucleotide phosphate - reduced + UDP-N-acetyl-3-O-(1-carboxyvinyl)-D-glucosamine → Nicotinamide adenine dinucleotide phosphate + UDP-N-acetylmuramate | cytosol | 1.1.1.158 | ERR1204041.contigs.RAST.CDS.1994 | -
UAMAS: UDP-N-acetylmuramoyl-L-alanine synthetase | L-alanine + ATP + UDP-N-acetylmuramate → ADP + proton + hydrogenphosphate + UDP-N-acetylmuramoyl-L-alanine | cytosol | 6.3.2.8 | ERR1204041.contigs.RAST.CDS.1253 | -
UAMAGS: UDP-N-acetylmuramoyl-L-alanyl-D-glutamate synthetase | ATP + D-Glutamate + UDP-N-acetylmuramoyl-L-alanine → ADP + proton + hydrogenphosphate + UDP-N-acetylmuramoyl-L-alanyl-D-glutamate | cytosol | 6.3.2.9 | ERR1204041.contigs.RAST.CDS.1398 | -
UAAGDS: UDP-N-acetylmuramoyl-L-alanyl-D-glutamyl-meso-2,6-diaminopimelate synthetase | meso-2,6-Diaminoheptanedioate + ATP + UDP-N-acetylmuramoyl-L-alanyl-D-glutamate → ADP + proton + hydrogenphosphate + UDP-N-acetylmuramoyl-L-alanyl-D-gamma-glutamyl-meso-2,6-diaminopimelate | cytosol | 6.3.2.13 | ERR1204041.contigs.RAST.CDS.1396 | -
UGMDDS: UDP-N-acetylmuramoyl-L-alanyl-D-glutamyl-meso-2,6-diaminopimeloyl-D-alanyl-D-alanine synthetase | D-Alanyl-D-alanine + ATP + UDP-N-acetylmuramoyl-L-alanyl-D-gamma-glutamyl-meso-2,6-diaminopimelate → ADP + proton + hydrogenphosphate + UDP-N-acetylmuramoyl-L-alanyl-D-glutamyl-meso-2,6-diaminopimeloyl-D-alanyl-D-alanine | cytosol | 6.3.2.15 | - | -
PAPPT3: phospho-N-acetylmuramoyl-pentapeptide-transferase (meso-2,6-diaminopimelate) | Undecaprenyl phosphate + UDP-N-acetylmuramoyl-L-alanyl-D-glutamyl-meso-2,6-diaminopimeloyl-D-alanyl-D-alanine → Undecaprenyl-diphospho-N-acetylmuramoyl-L-alanyl-D-glutamyl-meso-2,6-diaminopimeloyl-D-alanyl-D-alanine + UMP | cytosol | 2.7.8.13 | ERR1204041.contigs.RAST.CDS.1397 | -
UAGPT3: UDP-N-acetylglucosamine-N-acetylmuramyl-(pentapeptide)pyrophosphoryl-undecaprenol N-acetylglucosamine transferase | UDP-N-acetyl-alpha-D-glucosamine(2-) + Undecaprenyl-diphospho-N-acetylmuramoyl-L-alanyl-D-glutamyl-meso-2,6-diaminopimeloyl-D-alanyl-D-alanine → proton + Undecaprenyl-diphospho-N-acetylmuramoyl-(N-acetylglucosamine)-L-ala-D-glu-meso-2,6-diaminopimeloyl-D-ala-D-ala + UDP | cytosol | 2.4.1.227 | ERR1204041.contigs.RAST.CDS.1254 | -
PEPGLY: Peptidoglycan subunit synthesis | Peptidoglycan polymer (n-1 subunits) + proton + Undecaprenyl-diphospho-N-acetylmuramoyl-(N-acetylglucosamine)-L-ala-D-glu-meso-2,6-diaminopimeloyl-D-ala-D-ala → Peptidoglycan polymer (n subunits) + Carbon dioxide + Undecaprenyl diphosphate | cytosol | - | ERR1204041.contigs.RAST.CDS.1835 or ERR1204041.contigs.RAST.CDS.591 | -
UDCPDP: undecaprenyl-diphosphatase | Water + Undecaprenyl diphosphate → proton + hydrogenphosphate + Undecaprenyl phosphate | cytosol | 3.6.1.27 | ERR1204041.contigs.RAST.CDS.1238 | -
ACGAMT: UDP-N-acetylglucosamine:undecaprenylphosphate N-acetylglucosamine -1-phosphate transferase | UDP-N-acetyl-alpha-D-glucosamine(2-) + Undecaprenyl phosphate → UMP + Undecaprenyl diphospho N-acetyl-glucosamine | cytosol | 2.7.8.33 | ERR1204041.contigs.RAST.CDS.1338 | -
PAPPT2: phospho-N-acetylmuramoyl-pentapeptide-transferase (gamma-glutamate) | UDP-N-acetylmuramoyl-L-alanyl-gamma-D-glutamyl-L-lysyl-D-alanyl-D-alanine + Undecaprenyl phosphate → Undecaprenyl-diphospho-N-acetylmuramoyl-L-alanyl-gamma-D-glutamyl-L-lysyl-D-alanyl-D-alanine + UMP | cytosol | 2.7.8.13 | ERR1204041.contigs.RAST.CDS.1397 | -
UAGPT2: UDP-N-acetylglucosamine-N-acetylmuramyl-(pentapeptide)pyrophosphoryl-undecaprenol N-acetylglucosamine transferase | Undecaprenyl-diphospho-N-acetylmuramoyl-L-alanyl-gamma-D-glutamyl-L-lysyl-D-alanyl-D-alanine + UDP-N-acetyl-alpha-D-glucosamine(2-) → proton + Undecaprenyl-diphospho-N-acetylmuramoyl-(N-acetylglucosamine)-L-alanyl-gamma-D-glutamyl-L-lysyl-D-alanyl-D-alanine + UDP | cytosol | 2.4.1.227 | ERR1204041.contigs.RAST.CDS.1254 | -
UDCPDPS: Undecaprenyl diphosphate synthase | Farnesyl diphosphate + 8 Isopentenyl diphosphate → 8 Diphosphate + Undecaprenyl diphosphate | cytosol | 2.5.1.31 | ERR1204041.contigs.RAST.CDS.741 | -

Genes: ERR1204041.contigs.RAST.CDS.1338, ERR1204041.contigs.RAST.CDS.615, ERR1204041.contigs.RAST.CDS.2148, ERR1204041.contigs.RAST.CDS.1905, ERR1204041.contigs.RAST.CDS.1397, ERR1204041.contigs.RAST.CDS.1835, ERR1204041.contigs.RAST.CDS.591, ERR1204041.contigs.RAST.CDS.3218, ERR1204041.contigs.RAST.CDS.1067, ERR1204041.contigs.RAST.CDS.928, ERR1204041.contigs.RAST.CDS.1396, ERR1204041.contigs.RAST.CDS.1254, ERR1204041.contigs.RAST.CDS.1398, ERR1204041.contigs.RAST.CDS.1253, ERR1204041.contigs.RAST.CDS.1994, ERR1204041.contigs.RAST.CDS.1238, ERR1204041.contigs.RAST.CDS.741